# ABC transporters - Symphalangus syndactylus (siamang)
KEGG pathway ssyn02010
Organism: Symphalangus syndactylus (siamang) (Eukaryotes > Animals > Mammals > Primates)
Genes are placed on KEGG's reference pathway by orthology. The organism may not use every step.
Class: Environmental Information Processing > Membrane transport

## Genes
* CFTR (129484923): cystic fibrosis transmembrane conductance regulator [K05031; EC 5.6.1.6]
* ABCC8 (129484360): ATP-binding cassette subfamily C (CFTR/MRP) member 8 [K05032]
* ABCC9 (129483264): ATP-binding cassette subfamily C (CFTR/MRP) member 9 [K05033]
* ABCA1 (129479070): ATP-binding cassette, subfamily A (ABC1), member 1 [K05641]
* ABCA2 (129478653): ATP-binding cassette, subfamily A (ABC1), member 2 [K05642]
* ABCA3 (129462646): ATP-binding cassette, subfamily A (ABC1), member 3 [K05643]
* ABCA4 (134734110): ATP-binding cassette, subfamily A (ABC1), member 4 [K05644]
* ABCA7 (129465259): ATP-binding cassette, subfamily A (ABC1), member 7 [K05645]
* ABCA12 (129488387): ATP-binding cassette, subfamily A (ABC1), member 12 [K05646]
* ABCA13 (129490730): ATP binding cassette, subfamily A (ABC1), member 13 [K05647]
* ABCA5 (129463142): ATP-binding cassette, subfamily A (ABC1), member 5 [K05648]
* ABCA6 (129463145): ATP-binding cassette, subfamily A (ABC1), member 6 [K05649]
* 129463144: ATP-binding cassette, subfamily A (ABC1), member 8 [K05650]
* TAP1 (129472995): ATP-binding cassette, subfamily B (MDR/TAP), member 2 [K05653; EC 7.4.2.14]
* TAP2 (129473270): ATP-binding cassette, subfamily B (MDR/TAP), member 3 [K05654; EC 7.4.2.14]
* ABCB8 (129485208): ATP-binding cassette, subfamily B (MDR/TAP), member 8 [K05655]
* ABCB9 (129460321): (RefSeq) ABC-type oligopeptide transporter ABCB9 isoform X1 [K05656]
* ABCB10 (129458629): ATP-binding cassette, subfamily B (MDR/TAP), member 10 [K05657]
* ABCB1 (129479526): ATP-binding cassette, subfamily B (MDR/TAP), member 1 [K05658; EC 7.6.2.2]
* ABCB4 (129479537): ATP-binding cassette, subfamily B (MDR/TAP), member 4 [K05659; EC 7.6.2.2]
* ABCB5 (129479417): ATP-binding cassette, subfamily B (MDR/TAP), member 5 [K05660]
* ABCB6 (129488459): ATP-binding cassette, subfamily B (MDR/TAP), member 6 [K05661]
* ABCB7 (129475091): ATP-binding cassette, subfamily B (MDR/TAP), member 7 [K05662]
* ABCB11 (129489387): ATP-binding cassette, subfamily B (MDR/TAP), member 11 [K05664]
* ABCC1 (129468180): ATP-binding cassette, subfamily C (CFTR/MRP), member 1 [K05665; EC 7.6.2.3]
* ABCC2 (129467579): ATP-binding cassette, subfamily C (CFTR/MRP), member 2 [K05666]
* ABCC3 (129470577): ATP-binding cassette, subfamily C (CFTR/MRP), member 3 [K05667]
* ABCC5 (134733098): ATP-binding cassette, subfamily C (CFTR/MRP), member 5 [K05668]
* ABCC6 (129468181): ATP-binding cassette, subfamily C (CFTR/MRP), member 6 [K05669]
* 129481804: ATP-binding cassette, subfamily C (CFTR/MRP), member 13 [K05670]
* 129457716: ATP-binding cassette, subfamily C (CFTR/MRP), member 11 [K05671]
* 129492613: ATP-binding cassette, subfamily C (CFTR/MRP), member 11 [K05671]
* 129492798: ATP-binding cassette, subfamily C (CFTR/MRP), member 11 [K05671]
* ABCC12 (129492764): ATP-binding cassette, subfamily C (CFTR/MRP), member 12 [K05672]
* ABCC4 (129463594): ATP-binding cassette, subfamily C (CFTR/MRP), member 4 [K05673]
* ABCC10 (129473017): ATP-binding cassette, subfamily C (CFTR/MRP), member 10 [K05674]
* ABCD1 (129475142): ATP-binding cassette, subfamily D (ALD), member 1 [K05675; EC 7.6.2.4]
* ABCD2 (129465386): ATP-binding cassette, subfamily D (ALD), member 2 [K05676; EC 7.6.2.4]
* ABCD3 (134733727): ATP-binding cassette, subfamily D (ALD), member 3 [K05677; EC 7.6.2.4]
* ABCD4 (129487668): (RefSeq) lysosomal cobalamin transporter ABCD4 isoform X2 [K05678; EC 7.6.2.8]
* ABCG1 (129483023): ATP-binding cassette, subfamily G (WHITE), member 1 [K05679]
* ABCG4 (129479764): ATP-binding cassette, subfamily G (WHITE), member 4 [K05680]
* ABCG2 (129492140): ATP-binding cassette, subfamily G (WHITE), member 2 [K05681]
* ABCG5 (129462907): ATP-binding cassette, subfamily G (WHITE), member 5 (sterolin 1) [K05683]
* ABCG8 (129462906): ATP-binding cassette, subfamily G (WHITE), member 8 (sterolin 2) [K05684]
* DEFB1 (129487821): beta-defensin 1 [K23125]
